Polk
Organism: Rattus norvegicus (translated from human by orthology)
Evidence: text mining, prediction, high-throughput screens or automatic expansion of pathway diagrams; not curated as such by hand
Identifier: A0A0G2K4L7

Text-mined or predicted regulation:
1. A6HB98 induces transcription of Polk [ExTRI; PMID 11733032]
2. Elf4 induces transcription of Polk [ExTRI; PMID 15202001]
3. Transcription factors without a cited paper, each regulates transcription of Polk: A0A8I5ZMQ8, Esr1, Ets1, Fos, Foxa1, Gata3 [PAZAR, DoRothEA confidence D]; Tfap2c [JASPAR, PAZAR, DoRothEA confidence C]